One subsystem of EMBL GEMs Streptococcus merionis DSM 19192, a genome-scale metabolic model of Streptococcus merionis DSM 19192: 72 reactions and 55 genes.
The model file names no subsystems; reactions are grouped by the subsystem or pathway that their identifiers have in BiGG, VMH, KEGG or MetaCyc, so a group may be only a fragment of its pathway.

1. 4-aminobenzoate synthase, EC 4.1.3.38
   4-amino-4-deoxychorismate → 4-Aminobenzoate + H+ + Pyruvate  (cytosol)
   Genes: WP_083903290.1

2. Dihydropteroate synthase, EC 2.5.1.15
   4-Aminobenzoate + 6-hydroxymethyl-dihydropterin pyrophosphate → Dihydropteroate + Diphosphate  (cytosol)
   Genes: WP_018374600.1

3. Dihydrofolate synthase, EC 6.3.2.17
   ATP + Dihydropteroate + L-Glutamate → ADP + 7,8-Dihydrofolate + H+ + Phosphate  (cytosol)
   Genes: WP_018374598.1

4. Dihydrofolate reductase, EC 1.5.1.3
   7,8-Dihydrofolate + H+ + NADPH ⇌ NADP+ + 5,6,7,8-Tetrahydrofolate  (cytosol)
   Genes: WP_018374566.1

5. Biotin synthase, EC 2.8.1.6
   Dethiobiotin + 2 Sulfur ⇌ Biotin + Hydrogen sulfide  (cytosol)

6. Glutathione oxidoreductase, EC 1.8.1.7
   Oxidized glutathione + H+ + NADPH ⇌ 2 Reduced glutathione + NADP+  (cytosol)
   Genes: WP_018373520.1 or WP_018373912.1

7. GTP cyclohydrolase I, EC 3.5.4.16
   GTP + H2O → 2-Amino-4-hydroxy-6-(erythro-1,2,3-trihydroxypropyl)dihydropteridine triphosphate + Formate + H+  (cytosol)
   Genes: WP_018374599.1

8. Dihydroneopterin triphosphate pyrophosphatase, EC 3.6.1.67
   2-Amino-4-hydroxy-6-(erythro-1,2,3-trihydroxypropyl)dihydropteridine triphosphate + H2O → Dihydroneopterin monophosphate + H+ + Diphosphate  (cytosol)
   Genes: WP_018373440.1 or WP_018373446.1 or WP_018373736.1

9. Dihydroneopterin monophosphate dephosphorylase, EC 3.6.1.-
   Dihydroneopterin monophosphate + H2O → Dihydroneopterin + Phosphate  (cytosol)
   Genes: WP_018373446.1 or WP_018373736.1

10. Dihydroneopterin aldolase reversible, EC 4.1.2.25
   Dihydroneopterin ⇌ 6-hydroxymethyl dihydropterin + Glycolaldehyde  (cytosol)
   Genes: WP_018374601.1

11. 6-hydroxymethyl-dihydropterin pyrophosphokinase, EC 2.7.6.3
   6-hydroxymethyl dihydropterin + ATP → 6-hydroxymethyl-dihydropterin pyrophosphate + AMP + H+  (cytosol)
   Genes: WP_018374602.1

12. GTP diphosphokinase, EC 2.7.6.5
   ATP + GTP → AMP + Guanosine 3'-diphosphate 5'-triphosphate + H+  (cytosol)
   Genes: WP_018372707.1 or WP_018374531.1

13. Guanosine-5'-triphosphate,3'-diphosphate diphosphatase, EC 3.6.1.40
   Guanosine 3'-diphosphate 5'-triphosphate + H2O → H+ + Phosphate + Guanosine 3',5'-bis(diphosphate)  (cytosol)
   Genes: WP_018374093.1

14. Guanosine-3',5'-bis(diphosphate) 3'-diphosphatase, EC 3.1.7.2
   H2O + Guanosine 3',5'-bis(diphosphate) → GDP + Diphosphate  (cytosol)

15. Hydroxyethylthiazole kinase, EC 2.7.1.50
   4-Methyl-5-(2-hydroxyethyl)-thiazole + ATP → 4-Methyl-5-(2-phosphoethyl)-thiazole + ADP + H+  (cytosol)

16. Thiamine-phosphate diphosphorylase, EC 2.5.1.3
   2-Methyl-4-amino-5-hydroxymethylpyrimidine diphosphate + 4-Methyl-5-(2-phosphoethyl)-thiazole + H+ → Diphosphate + Thiamin monophosphate  (cytosol)

17. Thiamine-phosphate kinase, EC 2.7.4.16
   ATP + Thiamin monophosphate → ADP + Thiamine diphosphate  (cytosol)

18. Thiamin pyrophosphatase, EC 3.6.1.15
   H2O + Thiamine diphosphate → H+ + Phosphate + Thiamin monophosphate  (cytosol)

19. Hydroxymethylpyrimidine kinase (ATP), EC 2.7.1.49
   4-Amino-5-hydroxymethyl-2-methylpyrimidine + ATP → 4-Amino-2-methyl-5-phosphomethylpyrimidine + ADP + H+  (cytosol)
   Genes: WP_018374321.1

20. Phosphomethylpyrimidine kinase, EC 2.7.4.7
   4-Amino-2-methyl-5-phosphomethylpyrimidine + ATP → 2-Methyl-4-amino-5-hydroxymethylpyrimidine diphosphate + ADP  (cytosol)
   Genes: WP_018374321.1

21. 2-Methyl-4-amino-5-hydroxymethylpyrimidine diphosphatase
   2-Methyl-4-amino-5-hydroxymethylpyrimidine diphosphate + H2O → 4-Amino-2-methyl-5-phosphomethylpyrimidine + H+ + Phosphate  (cytosol)
   Genes: WP_018373396.1

22. Isopentenyl-diphosphate D-isomerase, EC 5.3.3.2
   Isopentenyl diphosphate ⇌ Dimethylallyl diphosphate  (cytosol)
   Genes: WP_018374071.1 or WP_083903270.1

23. Dimethylallyltranstransferase, EC 2.5.1.1
   Dimethylallyl diphosphate + Isopentenyl diphosphate → Geranyl diphosphate + Diphosphate  (cytosol)
   Genes: WP_018372962.1

24. Geranyltranstransferase, EC 2.5.1.10
   Geranyl diphosphate + Isopentenyl diphosphate → Farnesyl diphosphate + Diphosphate  (cytosol)
   Genes: WP_018372962.1

25. Octaprenyl pyrophosphate synthase, EC 2.5.1.90
   Farnesyl diphosphate + 5 Isopentenyl diphosphate → All-trans-Octaprenyl diphosphate + 5 Diphosphate  (cytosol)

26. 1,4-dihydroxy-2-naphthoate octaprenyltransferase
   1,4-Dihydroxy-2-naphthoate + All-trans-Octaprenyl diphosphate → 2-Demethylmenaquinone 8 + CO2 + H+ + Diphosphate  (cytosol)

27. NAD diphosphatase, EC 3.6.1.9
   H2O + NAD+ → AMP + 2 H+ + NMN  (cytosol)
   Genes: WP_018373811.1

28. Nicotinamide-nucleotide adenylyltransferase, EC 2.7.7.18
   ATP + H+ + NMN → NAD+ + Diphosphate  (cytosol)
   Genes: WP_018374255.1

29. NAD kinase, EC 2.7.1.23
   ATP + NAD+ → ADP + H+ + NADP+  (cytosol)
   Genes: WP_018372706.1

30. NADP phosphatase, EC 3.1.3.-
   H2O + NADP+ → NAD+ + Phosphate  (cytosol)

31. NAD synthase (nh3), EC 6.3.1.5
   ATP + Deamino-NAD+ + Ammonium → AMP + H+ + NAD+ + Diphosphate  (cytosol)
   Genes: WP_018373590.1 or WP_018374266.1

32. Nicotinamidase, EC 3.5.1.19
   H2O + Nicotinamide → Nicotinate + Ammonium  (cytosol)
   Genes: WP_018373083.1

33. Naphthoate synthase, EC 4.1.3.36
   O-Succinylbenzoyl-CoA → CoA + 1,4-Dihydroxy-2-naphthoate  (cytosol)

34. Octanoate non-lipoylated apo domain ligase
   ATP + H+ + Octanoate (n-C8:0) → AMP + Octanoate (protein bound) + Diphosphate  (cytosol)
   Genes: WP_018374223.1

35. Lipoate synthase
   [4Fe-4S] iron-sulfur cluster + 2 S-Adenosyl-L-methionine + H+ + NAD+ + Octanoate (protein bound) → [2Fe-2S] iron-sulfur cluster + 2 5'-Deoxyadenosine + 2 Fe2+ + Lipoate (protein bound) + 2 L-Methionine + NADH  (cytosol)

36. Biotin synthase
   [2Fe-2S] iron-sulfur cluster + S-Adenosyl-L-methionine + Dethiobiotin → [2Fe-1S] desulfurated iron-sulfur cluster + Biotin + 5'-Deoxyadenosine + H+ + L-Methionine  (cytosol)

37. ISC [2Fe-2S] regeneration
   [2Fe-1S] desulfurated iron-sulfur cluster + IscS with bound sulfur + IscU scaffold protein → 4 H+ + IscS sulfur acceptor protein + IscU with bound [2Fe-2S] cluster  (cytosol)
   Genes: WP_018372710.1 and WP_018373627.1

38. ISC Cysteine desulfuration
   L-Cysteine + IscS sulfur acceptor protein → L-Alanine + IscS with bound sulfur  (cytosol)
   Genes: WP_018372710.1 or WP_018374608.1

39. Alanine transaminase
   L-Alanine + Pyridoxal 5'-phosphate → Pyridoxamine 5'-phosphate + Pyruvate  (cytosol)
   Genes: WP_018374623.1

40. Hypothetical enyme, EC 3.1.3.74
   H2O + Pyridoxamine 5'-phosphate → Phosphate + Pyridoxamine  (cytosol)
   Genes: WP_018372733.1

41. Pyridoxamine 5'-phosphate oxidase, EC 1.4.3.5
   H2O + O2 + Pyridoxamine 5'-phosphate → Hydrogen peroxide + Ammonium + Pyridoxal 5'-phosphate  (cytosol)

42. D-alanine transaminase
   D-Alanine + Pyridoxal 5'-phosphate → Pyridoxamine 5'-phosphate + Pyruvate  (cytosol)
   Genes: WP_018374623.1

43. Pyridoxal 5-phosphate phosphatase, EC 3.1.3.74
   H2O + Pyridoxal 5'-phosphate → Phosphate + Pyridoxal  (cytosol)
   Genes: WP_018372733.1 or WP_018372774.1 or WP_018373110.1 or WP_018373396.1 or WP_018374101.1

44. Pyridoxal kinase, EC 2.7.1.35
   ATP + Pyridoxal → ADP + H+ + Pyridoxal 5'-phosphate  (cytosol)

45. ISC [2Fe-2S] Synthesis II
   FADH2 + 2 Fe2+ + 2 IscS with bound sulfur + IscU with bound [2Fe-2S] cluster → FAD + 6 H+ + 2 IscS sulfur acceptor protein + IscU with two bound [2Fe-2S] clusters  (cytosol)
   Genes: WP_018372710.1 and WP_018373627.1

46. ISC [4Fe-4S] Reduction
   FADH2 + 2 H+ + IscU with two bound [2Fe-2S] clusters → FAD + IscU with bound [4Fe-4S] cluster  (cytosol)
   Genes: WP_018372710.1 and WP_018373627.1

47. ISC [4Fe-4S] Transfer
   4 H+ + IscU with bound [4Fe-4S] cluster → [4Fe-4S] iron-sulfur cluster + IscU scaffold protein  (cytosol)
   Genes: WP_018372710.1 and WP_018373627.1

48. ISC [2Fe-2S] Transfer
   4 H+ + IscU with bound [2Fe-2S] cluster → [2Fe-2S] iron-sulfur cluster + IscU scaffold protein  (cytosol)
   Genes: WP_018372710.1 and WP_018373627.1

49. 5'-deoxyadenosine nuclosidase
   5'-Deoxyadenosine + H2O → 5'-deoxyribose + Adenine  (cytosol)
   Genes: WP_018373185.1

50. Ferrochelatase, EC 4.99.1.1
   Fe2+ + Protoporphyrin → 2 H+ + Protoheme  (cytosol)

51. Pantothenate kinase, EC 2.7.1.33
   ATP + (R)-Pantothenate → D-4'-Phosphopantothenate + ADP + H+  (cytosol)
   Genes: WP_018373748.1 or WP_018374345.1

52. Phosphopantothenate-cysteine ligase, EC 6.3.2.5
   D-4'-Phosphopantothenate + CTP + L-Cysteine → N-((R)-4-Phosphopantothenoyl)-L-cysteine + CMP + H+ + Diphosphate  (cytosol)
   Genes: WP_018372587.1 or WP_018372588.1

53. Phosphopantothenoylcysteine decarboxylase, EC 4.1.1.36
   N-((R)-4-Phosphopantothenoyl)-L-cysteine + H+ → CO2 + Pantetheine 4'-phosphate  (cytosol)
   Genes: WP_018372587.1 or WP_018372588.1

54. Pantetheine-phosphate adenylyltransferase, EC 2.7.7.3
   ATP + H+ + Pantetheine 4'-phosphate → Dephospho-CoA + Diphosphate  (cytosol)
   Genes: WP_018373317.1

55. Dephospho-CoA kinase, EC 2.7.1.24
   ATP + Dephospho-CoA → ADP + CoA + H+  (cytosol)
   Genes: WP_040834483.1

56. Riboflavin kinase, EC 2.7.1.26
   ATP + Riboflavin → ADP + FMN + H+  (cytosol)
   Genes: WP_018373540.1 or WP_018373747.1

57. FMN adenylyltransferase, EC 2.7.7.2
   ATP + FMN + H+ → FAD + Diphosphate  (cytosol)
   Genes: WP_018373540.1

58. FMN reductase, EC 1.5.1.42
   FMN + H+ + NADH → Reduced FMN + NAD+  (cytosol)
   Genes: WP_018373500.1 or WP_018374206.1

59. FMN reductase, EC 1.5.1.39
   FMN + H+ + NADPH → Reduced FMN + NADP+  (cytosol)
   Genes: WP_018374206.1

60. 4-Hydroxy-L-threonine kinase, EC 2.7.1
   4-Hydroxy-L-threonine + ATP → ADP + H+ + O-Phospho-4-hydroxy-L-threonine  (cytosol)

61. 4-Hydroxy-L-threonine synthase, EC 4.2.3.1
   H2O + O-Phospho-4-hydroxy-L-threonine → 4-Hydroxy-L-threonine + Phosphate  (cytosol)
   Genes: WP_018374513.1

62. Coproporphyrinogen oxidase (O2 required), EC 1.3.3.3
   Coproporphyrinogen III + 2 H+ + O2 → 2 CO2 + 2 H2O + Protoporphyrinogen IX  (cytosol)
   Genes: WP_026216856.1

63. Protoporphyrinogen oxidase (aerobic), EC 1.3.3.4
   1.5 O2 + Protoporphyrinogen IX → 3 H2O + Protoporphyrin  (cytosol)
   Genes: WP_018374621.1

64. Glutamate-1-semialdehyde aminotransferase, EC 5.4.3.8
   L-Glutamate 1-semialdehyde ⇌ 5-Amino-4-oxopentanoate  (cytosol)
   Genes: WP_018373836.1

65. Porphobilinogen synthase, EC 4.2.1.24
   2 5-Amino-4-oxopentanoate → H+ + 2 H2O + Porphobilinogen  (cytosol)
   Genes: WP_018373837.1

66. Hydroxymethylbilane synthase, EC 4.3.1.8
   H2O + 4 Porphobilinogen → Hydroxymethylbilane + 4 Ammonium  (cytosol)
   Genes: WP_018373839.1

67. Uroporphyrinogen-III synthase, EC 4.2.1.75
   Hydroxymethylbilane → H2O + Uroporphyrinogen III  (cytosol)
   Genes: WP_018373850.1

68. Uroporphyrinogen decarboxylase (uroporphyrinogen III), EC 4.1.1.37
   4 H+ + Uroporphyrinogen III → 4 CO2 + Coproporphyrinogen III  (cytosol)

69. Glutamyl-tRNA reductase, EC 1.2.1.70
   L-Glutamyl-tRNA(Glu) + H+ + NADPH → L-Glutamate 1-semialdehyde + NADP+ + TRNA (Glu)  (cytosol)
   Genes: WP_018373840.1

70. Glutamyl-tRNA synthetase, EC 6.1.1.24
   ATP + L-Glutamate + TRNA (Glu) → AMP + L-Glutamyl-tRNA(Glu) + Diphosphate  (cytosol)
   Genes: WP_026216919.1

71. Pyridoxine 5-phosphate phosphatase, EC 3.1.3.74
   H2O + Pyridoxine 5'-phosphate → Phosphate + Pyridoxine  (cytosol)
   Genes: WP_018372733.1 or WP_018372774.1 or WP_018373110.1

72. Pyridoxine kinase, EC 2.7.1.35
   ATP + Pyridoxine → ADP + H+ + Pyridoxine 5'-phosphate  (cytosol)

Genes: WP_018373396.1, WP_018374513.1, WP_018373185.1, WP_083903290.1, WP_018374623.1, WP_026216856.1, WP_018374566.1, WP_018374598.1, WP_018374601.1, WP_018374600.1, WP_018372962.1, WP_018373446.1, WP_018373736.1, WP_018373440.1, WP_040834483.1, WP_018373540.1, WP_018373500.1, WP_018374206.1, WP_018373836.1, WP_018373840.1, WP_026216919.1, WP_018373520.1, WP_018373912.1, WP_018374599.1, WP_018374093.1, WP_018372707.1, WP_018374531.1, WP_018373839.1, WP_018374321.1, WP_018374602.1, WP_018372733.1, WP_018372710.1, WP_018373627.1, WP_018374608.1, WP_018374071.1, WP_083903270.1, WP_018373811.1, WP_018372706.1, WP_018373590.1, WP_018374266.1, WP_018374255.1, WP_018373083.1, WP_018374223.1, WP_018372774.1, WP_018373110.1, WP_018373748.1, WP_018374345.1, WP_018373837.1, WP_018372587.1, WP_018372588.1, WP_018374621.1, WP_018373317.1, WP_018374101.1, WP_018373747.1, WP_018373850.1

Subsystem: Cofactor and Prosthetic Group Biosynthesis